Organism: Pediococcus claussenii ATCC BAA-344, genome GCF_000237995.1 (Bacilli); 5 of 12 orthologous groups of one pathway present.

- RlmH, 23S rRNA pseudoU1915 N3-methylase RlmH (COG1576; EC 2.1.1.177): PECL_RS08725 (WP_014216231.1, 159 aa)
  pseudouridine(1915) in 23S rRNA + S-adenosyl-L-methionine = N(3)-methylpseudouridine(1915) in 23S rRNA + S-adenosyl-L-homocysteine + H(+)
- RlmL, 23S rRNA G2445 N2-methylase RlmL (COG0116; EC 2.1.1.173): PECL_RS04860 (WP_041534619.1, 380 aa)
  guanosine(2445) in 23S rRNA + S-adenosyl-L-methionine = N(2)-methylguanosine(2445) in 23S rRNA + S-adenosyl-L-homocysteine + H(+)
- RluA, 23S rRNA- or tRNA-specific pseudouridine synthase RluA (COG0564; EC 5.4.99.28;EC 5.4.99.29): PECL_RS03765 (WP_041534591.1, 299 aa), PECL_RS04835 (WP_014215473.1, 301 aa), PECL_RS06430 (WP_014215759.1, 295 aa), PECL_RS07170 (WP_014215909.1, 293 aa)
  uridine(32) in tRNA = pseudouridine(32) in tRNA; uridine(746) in 23S rRNA = pseudouridine(746) in 23S rRNA
- MrnC, 23S rRNA maturation mini-RNase III (COG1939; EC 3.1.26.-): PECL_RS02200 (WP_014214967.1, 137 aa)
- YhaM, 23S rRNA maturation 3'-5' exoribonuclease YhaM (COG3481): PECL_RS05540 (WP_014215613.1, 316 aa)
Not found in this genome: RlmE (COG0293), RlmF (COG3129), RlmJ (COG2961), RlmK (COG1092), RlmM (COG2933), RlmN (COG0820), RlhA (COG0826)

Pathway or system: 23S rRNA modification.
